Organism: Alkalimonas amylolytica. Proteins placed by automatic annotation (unreviewed entries).

Sub-pathway: L-kynurenine from L-tryptophan
Step 1 of 2: tryptophan 2,3-dioxygenase (EC 1.13.11.11). Genes: kynA (SAMN04488051_10980, A0A1H4F9V7)
  L-tryptophan + O2 = N-formyl-L-kynurenine [RHEA:24536]

Pathway: L-tryptophan degradation via kynurenine pathway (amino-acid degradation) in Alkalimonas amylolytica.
